Folate Metabolism in Streptomyces violens NRRL ISP 5597
Subsystem of EMBL GEMs Streptomyces violens NRRL ISP 5597, a genome-scale metabolic model of Streptomyces violens NRRL ISP 5597. It holds 12 reactions and 13 genes.
The model file names no subsystems; reactions are grouped by the subsystem or pathway that their identifiers have in BiGG, VMH, KEGG or MetaCyc, so a group may be only a fragment of its pathway.

1. Glycolaldehyde dehydrogenase (GCALDD), EC 1.2.1.21
   Glycolaldehyde + H2O + Nicotinamide adenine dinucleotide => Glycolate + 2 H+ + Nicotinamide adenine dinucleotide - reduced  (cytosol)
   Genes: WP_030254031.1 or WP_030257509.1 or WP_030260301.1 or WP_037960458.1

2. 2-amino-4-hydroxy-6-hydroxymethyldihydropteridine diphosphokinase (HPPK)
   ATP + 2 Amino 4 hydroxy 6 hydroxymethyl 7 8 dihydropteridine => AMP + H+ + 2 Amino 4 hydroxy 6 hydroxymethyl 7 8 dihydropteridine diphosphate  (cytosol)
   Genes: WP_030260358.1

3. Dihydropteroate synthase (FOLD3), EC 2.5.1.15
   4-Aminobenzoate + 2 Amino 4 hydroxy 6 hydroxymethyl 7 8 dihydropteridine diphosphate => Dihydropteroate + Diphosphate  (cytosol)
   Genes: WP_030263661.1 or WP_030264083.1

4. Methylenetetrahydrofolate dehydrogenase (NADP) (MTHFD), EC 1.5.1.5
   5,10-Methylenetetrahydrofolate + Nicotinamide adenine dinucleotide phosphate <=> 5,10-Methenyltetrahydrofolate + Nicotinamide adenine dinucleotide phosphate - reduced  (cytosol)
   Genes: WP_030263650.1

5. Methenyltetrahydrofolate cyclohydrolase (MTHFC), EC 3.5.4.9
   H2O + 5,10-Methenyltetrahydrofolate <=> 10-Formyltetrahydrofolate + H+  (cytosol)
   Genes: WP_030263650.1

6. Formyltetrahydrofolate deformylase (FTHFD), EC 3.5.1.10
   10-Formyltetrahydrofolate + H2O => Formate + H+ + 5,6,7,8-Tetrahydrofolate  (cytosol)
   Genes: WP_030254351.1 or WP_030263655.1

7. Methylenetetrahydrofolate dehydrogenase  NAD (MTHFD2i), EC 1.5.1.15
   5,10-Methylenetetrahydrofolate + Nicotinamide adenine dinucleotide => 5,10-Methenyltetrahydrofolate + Nicotinamide adenine dinucleotide - reduced  (cytosol)
   Genes: WP_030263650.1

8. 5,10-methylenetetrahydrofolate reductase (NADH) (MTHFR2), EC 1.5.1.20
   2 H+ + 5,10-Methylenetetrahydrofolate + Nicotinamide adenine dinucleotide - reduced => 5-Methyltetrahydrofolate + Nicotinamide adenine dinucleotide  (cytosol)
   Genes: WP_030256589.1

9. 5,10-methylenetetrahydrofolate reductase (NADH) (MTHFR2_1), EC 1.5.1.20
   H+ + 5,10-Methylenetetrahydrofolate + Nicotinamide adenine dinucleotide - reduced => 5-Methyltetrahydrofolate + Nicotinamide adenine dinucleotide  (cytosol)
   Genes: WP_030256589.1

10. 5 10 methylenetetrahydrofolatereductase  NADPH (MTHFR3), EC 1.5.1.20
   2 H+ + 5,10-Methylenetetrahydrofolate + Nicotinamide adenine dinucleotide phosphate - reduced => 5-Methyltetrahydrofolate + Nicotinamide adenine dinucleotide phosphate  (cytosol)
   Genes: WP_030265789.1

11. Dihydrofolate reductase (DHFOR2)
   7,8-Dihydrofolate + Nicotinamide adenine dinucleotide phosphate <=> Nicotinamide adenine dinucleotide phosphate - reduced + Folate  (cytosol)

12. Folate reductase (FOLR2), EC 1.5.1.3
   Nicotinamide adenine dinucleotide phosphate - reduced + Folate => 7,8-Dihydrofolate + Nicotinamide adenine dinucleotide phosphate  (cytosol)
   Genes: WP_030257376.1